One subsystem of Gut microbiome atlas model msp_0724, a genome-scale metabolic model of unclassified Sutterellaceae (metagenomic species pangenome msp_0724): 13 reactions.
The model file names no subsystems; reactions are grouped by the subsystem or pathway that their identifiers have in BiGG, VMH, KEGG or MetaCyc, so a group may be only a fragment of its pathway.

1. sn-Glycero-3-phosphocholine glycerophosphohydrolase, EC 3.1.4.2, 3.1.4.46
   H2O + Glycerophosphocholine → Glycerol-3-phosphate + Choline  (cytosol)

2. sn-Glycerol-3-phosphate:(acceptor) 2-oxidoreductase, EC 1.1.99.5
   FAD + Glycerol-3-phosphate ⇌ Glycerone-phosphate + FADH2  (cytosol)

3. sn-Glycerol-3-phosphate:NAD+ 2-oxidoreductase, EC 1.1.1.8, 1.1.1.94, 1.1.1.261
   NADH + H+ + Glycerone-phosphate → NAD + Glycerol-3-phosphate  (cytosol)

4. CTP:sn-glycerol-3-phosphate cytidylyltransferase, EC 2.7.7.39
   CTP + Glycerol-3-phosphate ⇌ PPi + CDPglycerol  (cytosol)

5. CDPdiacylglycerol:sn-glycerol-3-phosphate 3-phosphatidyltransferase, EC 2.7.8.5
   Glycerol-3-phosphate + CDP-diacylglycerol → CMP + Phosphatidylglycerophosphate  (cytosol)

6. Phosphatidylglycerophosphate phosphohydrolase, EC 3.1.3.27
   H2O + Phosphatidylglycerophosphate → Phosphate + H+ + Phosphatidylglycerol  (cytosol)

7. rxn06081, EC 2.7.8.-
   CDP-diacylglycerol + Phosphatidylglycerol → CMP + Cardiolipin  (cytosol)

8. cardiolipin synthase, EC 2.7.8.-
   2 Phosphatidylglycerol ⇌ Glycerol + Cardiolipin  (cytosol)

9. sn-Glycero-3-phosphoethanolamine glycerophosphohydrolase, EC 3.1.4.2, 3.1.4.46
   H2O + Glycerophosphoethanolamine → Glycerol-3-phosphate + Aminoethanol  (cytosol)

10. CTP:choline-phosphate cytidylyltransferase, EC 2.7.7.15
   CTP + Phosphocholine ⇌ PPi + CDPcholine  (cytosol)

11. CTP:ethanolamine-phosphate cytidylyltransferase, EC 2.7.7.14
   CTP + Phosphoethanolamine ⇌ PPi + CDPethanolamine  (cytosol)

12. CTP:phosphatidate cytidyltransferase, EC 2.7.7.41
   CTP + 1,2-diacyl-sn-glycerol 3-phosphate ⇌ PPi + CDP-diacylglycerol  (cytosol)

13. Phsophatidyl-L-serine carboxy-lyase, EC 4.1.1.65
   H+ + ps_BS → CO2 + Phosphatidylethanolamine  (cytosol)

Subsystem: Glycerophospholipid metabolism